Pathway: Novobiocin biosynthesis - Nocardioides daphniae
KEGG pathway ndp00401
Organism: Nocardioides daphniae (Prokaryotes > Bacteria > Actinomycetota > Nocardioides)
Derived from the reference map by orthology, which does not show that the pathway is active here.
Class: Metabolism > Biosynthesis of other secondary metabolites

Reactions:
L-Tyrosine <=> 3-(4-Hydroxyphenyl)pyruvate. L-Tyrosine + 2-Oxoglutarate <=> 3-(4-Hydroxyphenyl)pyruvate + L-Glutamate (R00734, EC 2.6.1.1, 2.6.1.9). Catalysed by aspartate aminotransferase: E2C04_15200; histidinol-phosphate aminotransferase: E2C04_01580, E2C04_07060.
Prephenate => 3-(4-Hydroxyphenyl)pyruvate. Prephenate + NAD+ <=> 3-(4-Hydroxyphenyl)pyruvate + CO2 + NADH + H+ (R01728, EC 1.3.1.12). Catalysed by prephenate dehydrogenase: E2C04_08075.
